Organism: Lonchura striata. Proteins placed by automatic annotation (unreviewed entries).

Sub-pathway: acetoacetate from (S)-3-hydroxy-3-methylglutaryl-CoA
Step 1 of 1: hydroxymethylglutaryl-CoA lyase (EC 4.1.3.4). Genes: HMGCL (RLOC_00006625, A0A218UGB8), HMGCLL1 (RLOC_00003666, A0A218VDK7)
  (3S)-3-hydroxy-3-methylglutaryl-CoA = acetoacetate + acetyl-CoA [RHEA:24404]

Pathway: (S)-3-hydroxy-3-methylglutaryl-CoA degradation (metabolic intermediate metabolism) in Lonchura striata.
